Dioxin degradation - Breznakiella homolactica
KEGG pathway bhc00621
Organism: Breznakiella homolactica (Prokaryotes > Bacteria > Spirochaetota > Breznakiella)
Projected from a reference pathway through KEGG orthologs, so not all of it need apply to this organism.
Class: Metabolism > Xenobiotics biodegradation and metabolism

Dioxins and dioxin-like compounds, including PCDDs, PCDFs and PCBs, are persistent organic pollutants (POPs) that are resistant to environmental degradation. However, POPs can be degraded by certain microorganisms with acquisition of a novel set of enzymes, such as biphenyl degradation by Paraburkholderia xenovorans LB400 involving four novel enzymes encoded in operon-like structures. DDT, another POP, and carbazol are also known to be degraded in similar pathways.

Reactions:
- 2-Hydroxy-2,4-pentadienoate => 4-Hydroxy-2-oxopentanoate. 2-Hydroxy-2,4-pentadienoate + H2O <=> 4-Hydroxy-2-oxopentanoate (R02601, EC 4.2.1.80). Catalysed by 2-keto-4-pentenoate hydratase: JFL75_08490.
- Acetaldehyde => Acetyl-CoA. Acetaldehyde + CoA + NAD+ <=> Acetyl-CoA + NADH + H+ (R00228, EC 1.2.1.10). Catalysed by acetaldehyde dehydrogenase: JFL75_08495.
